D-alanine biosynthesis in Ellagibacter isourolithinifaciens

Class: Amino-acid biosynthesis. Proteins placed by automatic annotation (unreviewed entries).

Sub-pathway: D-alanine from L-alanine
Step 1 of 1: alanine racemase (EC 5.1.1.1). Genes: alr (F8C90_01340, A0A6N6NUV9)
  L-alanine = D-alanine [RHEA:20249]
